L-lysine biosynthesis via DAP pathway in Staphylococcus piscifermentans

Class: Amino-acid biosynthesis. Proteins placed by automatic annotation (unreviewed entries).

Sub-pathway: (S)-tetrahydrodipicolinate from L-aspartate
Step 1 of 4: aspartate kinase (EC 2.7.2.4). Genes: SPI02_00790 (A0A239U384), SPI02_01470 (A0A239U4B8)
  L-aspartate + ATP = 4-phospho-L-aspartate + ADP [RHEA:23776]
Step 2 of 4: aspartate-semialdehyde dehydrogenase (EC 1.2.1.11). Genes: asd (SPI02_00780, A0A239U3X9)
  L-aspartate 4-semialdehyde + phosphate + NADP(+) = 4-phospho-L-aspartate + NADPH + H(+) [RHEA:24284]
Step 3 of 4: 4-hydroxy-tetrahydrodipicolinate synthase (EC 4.3.3.7). Genes: dapA (SPI02_00770, A0A239U587)
  L-aspartate 4-semialdehyde + pyruvate = (2S,4S)-4-hydroxy-2,3,4,5-tetrahydrodipicolinate + H2O + H(+) [RHEA:34171]
Step 4 of 4: 4-hydroxy-tetrahydrodipicolinate reductase (EC 1.17.1.8). Genes: dapB (SPI02_00760, A0A239U668)
  (S)-2,3,4,5-tetrahydrodipicolinate + NAD(+) + H2O = (2S,4S)-4-hydroxy-2,3,4,5-tetrahydrodipicolinate + NADH + H(+) [RHEA:35323]
  (S)-2,3,4,5-tetrahydrodipicolinate + NADP(+) + H2O = (2S,4S)-4-hydroxy-2,3,4,5-tetrahydrodipicolinate + NADPH + H(+) [RHEA:35331]

Sub-pathway: L-lysine from DL-2,6-diaminopimelate
Step 1 of 1: diaminopimelate decarboxylase (EC 4.1.1.20). Genes: lysA (SPI02_00720, A0A239U4I2)
  meso-2,6-diaminopimelate + H(+) = L-lysine + CO2 [RHEA:15101]

Sub-pathway: LL-2,6-diaminopimelate from (S)-tetrahydrodipicolinate (acetylase route)
Step 1 of 3: tetrahydrodipicolinate N-acetyltransferase (EC 2.3.1.89). Genes: dapH (SPI02_00750, A0A239U573)
  (S)-2,3,4,5-tetrahydrodipicolinate + acetyl-CoA + H2O = L-2-acetamido-6-oxoheptanedioate + CoA [RHEA:13085]

Sub-pathway: LL-2,6-diaminopimelate from (S)-tetrahydrodipicolinate (succinylase route)
Step 3 of 3: succinyl-diaminopimelate desuccinylase (EC 3.5.1.18). Genes: SPI02_07070 (A0A239U2Y3), SPI02_17400 (A0A239UJR7)
  N-succinyl-(2S,6S)-2,6-diaminopimelate + H2O = (2S,6S)-2,6-diaminopimelate + succinate [RHEA:22608]
